Pathway: Pinene, camphor and geraniol degradation - Microbulbifer hydrolyticus
KEGG pathway mhyd00907
Organism: Microbulbifer hydrolyticus (Prokaryotes > Bacteria > other Gammaproteobacteria > Microbulbifer)
The steps and any description are KEGG's general ones. This genome's genes are matched to them by orthology.
Class: Metabolism > Metabolism of terpenoids and polyketides

[Reactions]
  Geraniol => Geranial. Geraniol + NADP+ <=> Geranial + NADPH + H+ (R03581, EC 1.1.1.183). Catalysed by alcohol/geraniol dehydrogenase (NADP+): GTQ55_00470.
  3-Hydroxy-3-(4-methylpent-3-en-1-yl)glutaryl-CoA => 7-Methyl-3-oxo-6-octenoyl-CoA. 3-Hydroxy-3-(4-methylpent-3-en-1-yl)glutaryl-CoA <=> 7-Methyl-3-oxo-6-octenoyl-CoA + Acetate (R08090, EC 4.1.3.4). Catalysed by hydroxymethylglutaryl-CoA lyase: GTQ55_02205, GTQ55_10225, GTQ55_10335.
  7-Methyl-3-oxo-6-octenoyl-CoA => 5-Methylhex-4-enoyl-CoA. 7-Methyl-3-oxo-6-octenoyl-CoA + CoA <=> 5-Methylhex-4-enoyl-CoA + Acetyl-CoA (R08091, EC 2.3.1.16). Catalysed by acetyl-CoA acyltransferase: GTQ55_07065, fadA (GTQ55_07585).
  (2E)-5-Methylhexa-2,4-dienoyl-CoA => 3-Hydroxy-5-methylhex-4-enoyl-CoA. (2E)-5-Methylhexa-2,4-dienoyl-CoA + H2O <=> 3-Hydroxy-5-methylhex-4-enoyl-CoA (R08093, EC 4.2.1.17). Catalysed by 3-hydroxyacyl-CoA dehydrogenase / enoyl-CoA hydratase / 3-hydroxybutyryl-CoA epimerase: GTQ55_10550; 3-hydroxyacyl-CoA dehydrogenase / enoyl-CoA hydratase / 3-hydroxybutyryl-CoA epimerase / enoyl-CoA isomerase: fadB (GTQ55_07580).
  3-Hydroxy-5-methylhex-4-enoyl-CoA => 5-Methyl-3-oxo-4-hexenoyl-CoA. 3-Hydroxy-5-methylhex-4-enoyl-CoA + NAD+ <=> 5-Methyl-3-oxo-4-hexenoyl-CoA + NADH + H+ (R08094, EC 1.1.1.35). Catalysed by 3-hydroxyacyl-CoA dehydrogenase / enoyl-CoA hydratase / 3-hydroxybutyryl-CoA epimerase: GTQ55_10550; 3-hydroxyacyl-CoA dehydrogenase / enoyl-CoA hydratase / 3-hydroxybutyryl-CoA epimerase / enoyl-CoA isomerase: fadB.
  5-Methyl-3-oxo-4-hexenoyl-CoA => 3-Methylcrotonyl-CoA. 5-Methyl-3-oxo-4-hexenoyl-CoA + CoA <=> 3-Methylcrotonyl-CoA + Acetyl-CoA (R08095, EC 2.3.1.16). Catalysed by acetyl-CoA acyltransferase: GTQ55_07065, fadA.
  cis-2-Methyl-5-isopropylhexa-2,5-dienoyl-CoA => 3-Hydroxy-2,6-dimethyl-5-methylene-heptanoyl-CoA. cis-2-Methyl-5-isopropylhexa-2,5-dienoyl-CoA + H2O <=> 3-Hydroxy-2,6-dimethyl-5-methylene-heptanoyl-CoA (R06411, EC 4.2.1.17). Catalysed by 3-hydroxyacyl-CoA dehydrogenase / enoyl-CoA hydratase / 3-hydroxybutyryl-CoA epimerase: GTQ55_10550; 3-hydroxyacyl-CoA dehydrogenase / enoyl-CoA hydratase / 3-hydroxybutyryl-CoA epimerase / enoyl-CoA isomerase: fadB.
  trans-2-Methyl-5-isopropylhexa-2,5-dienoyl-CoA => 3-Hydroxy-2,6-dimethyl-5-methylene-heptanoyl-CoA. trans-2-Methyl-5-isopropylhexa-2,5-dienoyl-CoA + H2O <=> 3-Hydroxy-2,6-dimethyl-5-methylene-heptanoyl-CoA (R06412, EC 4.2.1.17). Catalysed by 3-hydroxyacyl-CoA dehydrogenase / enoyl-CoA hydratase / 3-hydroxybutyryl-CoA epimerase: GTQ55_10550; 3-hydroxyacyl-CoA dehydrogenase / enoyl-CoA hydratase / 3-hydroxybutyryl-CoA epimerase / enoyl-CoA isomerase: fadB.
  Nerol => cis-Citral. Nerol + NADP+ <=> cis-Citral + NADPH + H+ (R08083, EC 1.1.1.183). Catalysed by alcohol/geraniol dehydrogenase (NADP+): GTQ55_00470.
  Links (R)-(+)-Citronellal and Citronellate. (R)-(+)-Citronellal + NAD+ + H2O <=> Citronellate + NADH + H+ (R08087, EC 1.2.1.-). Catalysed by citronellol/citronellal dehydrogenase: GTQ55_01565.
  Links (S)-(-)-Citronellal and Citronellate. (S)-(-)-Citronellal + NAD+ + H2O <=> Citronellate + NADH + H+ (R08096, EC 1.2.1.-). Catalysed by citronellol/citronellal dehydrogenase: GTQ55_01565.
  Links beta-Citronellol and (R)-(+)-Citronellal. beta-Citronellol + NAD+ <=> (R)-(+)-Citronellal + NADH + H+ (R10125, EC 1.1.1.-). Catalysed by citronellol/citronellal dehydrogenase: GTQ55_01565.
  Links (-)-Citronellol and (S)-(-)-Citronellal. (-)-Citronellol + NAD+ <=> (S)-(-)-Citronellal + NADH + H+ (R10126, EC 1.1.1.-). Catalysed by citronellol/citronellal dehydrogenase: GTQ55_01565.

[Compounds on the reference map, across all species]
Acetyl-CoA; 2-Methylpropanoyl-CoA; (+)-Camphor; (-)-Camphor; 3-(4-Methylpent-3-en-1-yl)pent-2-enedioyl-CoA; Geranial; Geraniol; Geranoyl-CoA; alpha-Pinene-oxide; 5-Oxo-1,2-campholide; (+)-Bornane-2,5-dione; 3-Methylcrotonyl-CoA; (+)-exo-5-Hydroxycamphor; (Z)-2-Methyl-5-isopropylhexa-2,5-dienal; 3-Hydroxy-3-(4-methylpent-3-en-1-yl)glutaryl-CoA; [(1R)-2,2,3-Trimethyl-5-oxocyclopent-3-enyl]acetyl-CoA; cis-Citral; (R)-(+)-Citronellal; beta-Citronellol; Nerol; alpha-Pinene; Pinocarvone; (S)-(-)-Citronellal; (-)-Citronellol; Myrtenol; Myrtenal; Myrtenic acid; Pinocarveol; trans-2-Methyl-5-isopropylhexa-2,5-dienal; trans-2-Methyl-5-isopropylhexa-2,5-dienoic acid; cis-2-Methyl-5-isopropylhexa-2,5-dienoic acid; trans-2-Methyl-5-isopropylhexa-2,5-dienoyl-CoA; cis-2-Methyl-5-isopropylhexa-2,5-dienoyl-CoA; 3-Hydroxy-2,6-dimethyl-5-methylene-heptanoyl-CoA; 2,6-Dimethyl-5-methylene-3-oxo-heptanoyl-CoA; 3-Isopropylbut-3-enoyl-CoA; 3-Isopropyl-3-butenoic acid; Geranic acid; Citronellate; Citronellyl-CoA; trans-Geranyl-CoA; 7-Methyl-3-oxo-6-octenoyl-CoA; (2E)-5-Methylhexa-2,4-dienoyl-CoA; 3-Hydroxy-5-methylhex-4-enoyl-CoA; 5-Methylhex-4-enoyl-CoA; 5-Methyl-3-oxo-4-hexenoyl-CoA; [(1R)-2,2,3-Trimethyl-5-oxocyclopent-3-enyl]acetate; Bornane-2,6-dione; [(2R)-3,3,4-Trimethyl-6-oxo-3,6-dihydro-1H-pyran-2-yl]acetyl-CoA; (+)-6-exo-Hydroxycamphor; (+)-6-endo-Hydroxycamphor; [(1S)-4-Hydroxy-2,2,3-trimethylcyclopent-3-enyl]acetate; (-)-Bornane-2,5-dione; (-)-5-Oxo-1,2-campholide; (-)-3-exo-Hydroxycamphor

[Related pathways]
  Valine, leucine and isoleucine degradation
